Organism: Thermobacillus composti KWC4. Proteins placed by automatic annotation (unreviewed entries).

Member: tRNA (guanine(46)-N(7))-methyltransferase (EC 2.1.1.33). Genes: trmB (Theco_1006, L0EBL2)
  guanosine(46) in tRNA + S-adenosyl-L-methionine = N(7)-methylguanosine(46) in tRNA + S-adenosyl-L-homocysteine [RHEA:42708]

Pathway: N(7)-methylguanine-tRNA biosynthesis (trna modification) in Thermobacillus composti KWC4.
